Protein lipoylation via endogenous pathway in Sphingopyxis indica

Class: Protein modification. Proteins placed by automatic annotation (unreviewed entries).

Sub-pathway: protein N(6)-(lipoyl)lysine from octanoyl-[acyl-carrier-protein]
Step 1 of 2: lipoyl(octanoyl) transferase (EC 2.3.1.181). Genes: lipB (SAMN06295955_101664, A0A239EB89)
  octanoyl-[ACP] + L-lysyl-[protein] = N(6)-octanoyl-L-lysyl-[protein] + holo-[ACP] + H(+) [RHEA:17665]
Step 2 of 2: lipoyl synthase (EC 2.8.1.8). Genes: lipA (SAMN06295955_101781, A0A239EH71)
  [[Fe-S] cluster scaffold protein carrying a second [4Fe-4S](2+) cluster] + N(6)-octanoyl-L-lysyl-[protein] + 2 oxidized [2Fe-2S]-[ferredoxin] + 2 S-adenosyl-L-methionine + 4 H(+) = [[Fe-S] cluster scaffold protein] + N(6)-[(R)-dihydrolipoyl]-L-lysyl-[protein] + 4 Fe(3+) + 2 hydrogen sulfide + 2 5'-deoxyadenosine + 2 L-methionine + 2 reduced [2Fe-2S]-[ferredoxin] [RHEA:16585]
